# Pyrimidine metabolism - Serratia entomophila
KEGG pathway senp00240
Organism: Serratia entomophila (Prokaryotes > Bacteria > Enterobacteria > Serratia)
Derived from the reference map by orthology, which does not show that the pathway is active here.
Only part of this genome's gene assignments is listed here.
Class: Metabolism > Nucleotide metabolism

Pyrimidine deoxyribonucleotide biosynthesis, UDP => dTTP (module M00938, complete in this genome):
Step 1: UDP => dUDP. dUDP + Thioredoxin disulfide + H2O <=> Thioredoxin + UDP (R02018, EC 1.17.4.1). Catalysed by ribonucleoside-diphosphate reductase alpha chain: nrdA (KHA73_16485), nrdE (KHA73_18685); ribonucleoside-diphosphate reductase beta chain: nrdB (KHA73_16490), nrdF (KHA73_18690).
Step 2: dUDP <=> dUTP. ATP + dUDP <=> ADP + dUTP (R02331, EC 2.7.4.6). Catalysed by nucleoside-diphosphate kinase: ndk (KHA73_18155).
Step 3: dUTP => dUMP. dUTP + H2O <=> dUMP + Diphosphate (R02100, EC 3.6.1.23). Catalysed by dUTP diphosphatase: dut (KHA73_23480).
Step 4: dUMP => dTMP. dUMP + 5,10-Methylenetetrahydrofolate <=> Dihydrofolate + dTMP (R02101, EC 2.1.1.45). Catalysed by thymidylate synthase: thyA (KHA73_19195).
Step 5: dTMP => dTDP. ATP + dTMP <=> ADP + dTDP (R02094, EC 2.7.4.9). Catalysed by dTMP kinase: tmk (KHA73_09570).
Step 6: dTDP <=> dTTP. ATP + dTDP <=> ADP + dTTP (R02093, EC 2.7.4.6). Catalysed by nucleoside-diphosphate kinase: ndk.

Pyrimidine ribonucleotide biosynthesis, UMP => UDP/UTP,CDP/CTP (module M00052, complete in this genome):
Step 1: UMP <=> UDP. ATP + UMP <=> ADP + UDP (R00158, EC 2.7.4.22). Catalysed by uridylate kinase: pyrH (KHA73_19005).
Step 2: UDP <=> UTP. ATP + UDP <=> ADP + UTP (R00156, EC 2.7.4.6). Catalysed by nucleoside-diphosphate kinase: ndk.
Step 3: UTP => CTP. ATP + UTP + Ammonia <=> ADP + Orthophosphate + CTP (R00571, EC 6.3.4.2). Catalysed by CTP synthase: pyrG (KHA73_03515). Alternatively: ATP + UTP + L-Glutamine + H2O <=> ADP + Orthophosphate + CTP + L-Glutamate (R00573, EC 6.3.4.2). Catalysed by CTP synthase: pyrG.
Step 4: CTP <=> CDP. ATP + CDP <=> ADP + CTP (R00570, EC 2.7.4.6). Catalysed by nucleoside-diphosphate kinase: ndk.

Pyrimidine degradation, uracil => 3-hydroxypropanoate (module M00939, complete in this genome):
Step 1: Uracil => (Z)-3-Ureidoacrylate peracid. Uracil + Reduced FMN + Oxygen <=> (Z)-3-Ureidoacrylate peracid + FMN (R09936, EC 1.14.99.46). Catalysed by pyrimidine oxygenase: rutA (KHA73_09110); flavin reductase: rutF (KHA73_09090).
Step 2: (Z)-3-Ureidoacrylate peracid => (Z)-3-Peroxyaminoacrylate. (Z)-3-Ureidoacrylate peracid + H2O <=> (Z)-3-Peroxyaminoacrylate + Carbamate (R09947, EC 3.5.1.110). Catalysed by ureidoacrylate peracid hydrolase: rutB (KHA73_09105).
Step 3: (Z)-3-Peroxyaminoacrylate <=> Aminoacrylate (R09982). Catalysed by aminoacrylate peracid reductase: rutC (KHA73_09100).
Step 4: Aminoacrylate => 3-Oxopropanoate. Aminoacrylate + H2O <=> 3-Oxopropanoate + Ammonia (R09983, EC 3.5.1.-). Catalysed by aminoacrylate hydrolase: rutD (KHA73_09095).
Step 5: 3-Oxopropanoate => 3-Hydroxypropanoate. 3-Hydroxypropanoate + NADP+ <=> 3-Oxopropanoate + NADPH + H+ (R09289, EC 1.1.1.-). Catalysed by 3-hydroxy acid dehydrogenase / malonic semialdehyde reductase: ydfG (KHA73_11605).

Deoxyribonucleotide biosynthesis, ADP/GDP/CDP/UDP => dATP/dGTP/dCTP/dUTP (module M00053, complete in this genome):
Step 1: ADP => dADP. dADP + Thioredoxin disulfide + H2O <=> Thioredoxin + ADP (R02017, EC 1.17.4.1). Catalysed by ribonucleoside-diphosphate reductase alpha chain: nrdA, nrdE; ribonucleoside-diphosphate reductase beta chain: nrdB, nrdF.
Step 2: dADP => dATP. ATP + dADP <=> ADP + dATP (R01137, EC 2.7.4.6). Catalysed by nucleoside-diphosphate kinase: ndk.
Step 3: New starting compound: GDP => dGDP. dGDP + Thioredoxin disulfide + H2O <=> GDP + Thioredoxin (R02019, EC 1.17.4.1). Catalysed by ribonucleoside-diphosphate reductase alpha chain: nrdA, nrdE; ribonucleoside-diphosphate reductase beta chain: nrdB, nrdF.
Step 4: dGDP => dGTP. ATP + dGDP <=> ADP + dGTP (R01857, EC 2.7.4.6). Catalysed by nucleoside-diphosphate kinase: ndk.
Step 5: New starting compound: CDP => dCDP. dCDP + Thioredoxin disulfide + H2O <=> Thioredoxin + CDP (R02024, EC 1.17.4.1). Catalysed by ribonucleoside-diphosphate reductase alpha chain: nrdA, nrdE; ribonucleoside-diphosphate reductase beta chain: nrdB, nrdF.
Step 6: dCDP <=> dCTP. ATP + dCDP <=> ADP + dCTP (R02326, EC 2.7.4.6). Catalysed by nucleoside-diphosphate kinase: ndk.
Step 7: New starting compound: UDP => dUDP. Reaction R02018 (nrdA, nrdE, nrdB, nrdF), as in step 1 of module M00938.
Step 8: dUDP <=> dUTP. Reaction R02331 (ndk), as in step 2 of module M00938.

De novo pyrimidine biosynthesis, glutamine (+ PRPP) => UMP (module M00051, partly present):
Step 1: L-Glutamine => Carbamoyl phosphate. 2 ATP + L-Glutamine + HCO3- + H2O <=> 2 ADP + Orthophosphate + L-Glutamate + Carbamoyl phosphate (R00575, EC 6.3.5.5). Catalysed by carbamoyl-phosphate synthase large subunit: carB (KHA73_03105); carbamoyl-phosphate synthase small subunit: carA (KHA73_03100).
Step 2: Carbamoyl phosphate => N-Carbamoyl-L-aspartate. Carbamoyl phosphate + L-Aspartate <=> Orthophosphate + N-Carbamoyl-L-aspartate (R01397, EC 2.1.3.2). Catalysed by aspartate carbamoyltransferase catalytic subunit: pyrB (KHA73_02150); aspartate carbamoyltransferase regulatory subunit: pyrI (KHA73_02145).
Step 3: N-Carbamoyl-L-aspartate <=> (S)-Dihydroorotate. Reaction R01993.
Step 4: (S)-Dihydroorotate <=> Orotate. (S)-Dihydroorotate + Quinone <=> Orotate + Hydroquinone (R01868, EC 1.3.5.2). Catalysed by dihydroorotate dehydrogenase: pyrD (KHA73_08860).
Step 5: Orotate + 5-Phospho-alpha-D-ribose 1-diphosphate <=> Orotidine 5'-phosphate. Orotidine 5'-phosphate + Diphosphate <=> Orotate + 5-Phospho-alpha-D-ribose 1-diphosphate (R01870, EC 2.4.2.10). Catalysed by orotate phosphoribosyltransferase: pyrE (KHA73_23470).
Step 6: Orotidine 5'-phosphate => UMP. Orotidine 5'-phosphate <=> UMP + CO2 (R00965, EC 4.1.1.23). Catalysed by orotidine-5'-phosphate decarboxylase: pyrF (KHA73_13080).

Further reactions:
* 3-Ureidopropionate => beta-Alanine. 3-Ureidopropionate + H2O <=> beta-Alanine + CO2 + Ammonia (R00905, EC 3.5.1.6). Catalysed by beta-ureidopropionase / N-carbamoyl-L-amino-acid hydrolase: KHA73_12640.
* (R)-3-Ureidoisobutyrate => (R)-3-Amino-2-methylpropanoate. (R)-3-Ureidoisobutyrate + H2O <=> (R)-3-Amino-2-methylpropanoate + CO2 + Ammonia (R04666, EC 3.5.1.6). Catalysed by beta-ureidopropionase / N-carbamoyl-L-amino-acid hydrolase: KHA73_12640.
* Uracil => UMP. UMP + Diphosphate <=> Uracil + 5-Phospho-alpha-D-ribose 1-diphosphate (R00966, EC 2.4.2.9). Catalysed by uracil phosphoribosyltransferase: upp (KHA73_17785).
* UMP => Uridine. UMP + H2O <=> Uridine + Orthophosphate (R00963, EC 3.1.3.5). Catalysed by 5'-nucleotidase: KHA73_06335; 5'/3'-nucleotidase: surE (KHA73_03685); 5'-nucleotidase / UDP-sugar diphosphatase: ushA (KHA73_05595).
* Uridine => UMP. ATP + Uridine <=> ADP + UMP (R00964, EC 2.7.1.48). Catalysed by uridine kinase: udk (KHA73_08040).
* UMP => Uracil. UMP + H2O <=> Uracil + D-Ribose 5-phosphate (R12955, EC 3.2.2.10). Catalysed by pyrimidine/purine-5'-nucleotide nucleosidase: ppnN (KHA73_19080).
* Uridine => UMP. UTP + Uridine <=> UDP + UMP (R00967). Catalysed by uridine kinase: udk.
* Uridine => UMP. GTP + Uridine <=> GDP + UMP (R00968, EC 2.7.1.48). Catalysed by uridine kinase: udk.
* Uridine => UMP. ITP + Uridine <=> IDP + UMP (R00970). Catalysed by uridine kinase: udk.
* Uridine => Uracil. Uridine + H2O <=> Uracil + D-Ribose (R01080, EC 3.2.2.3, 3.2.2.8). Catalysed by pyrimidine-specific ribonucleoside hydrolase: rihA (KHA73_06235).
* Uridine <=> Uracil. Uridine + Orthophosphate <=> Uracil + alpha-D-Ribose 1-phosphate (R01876, EC 2.4.2.2, 2.4.2.3). Catalysed by uridine phosphorylase: udp (KHA73_22135); purine/pyrimidine-nucleoside phosphorylase: ppnP (KHA73_04605).
* Uridine => UMP. dGTP + Uridine <=> dGDP + UMP (R01880). Catalysed by uridine kinase: udk.
* Uridine => UMP. dTTP + Uridine <=> dTDP + UMP (R02097). Catalysed by uridine kinase: udk.
* Uridine => UMP. dCTP + Uridine <=> dCDP + UMP (R02327). Catalysed by uridine kinase: udk.
* Uridine => UMP. dUTP + Uridine <=> dUDP + UMP (R02332). Catalysed by uridine kinase: udk.
* dUMP => dUDP. ATP + dUMP <=> ADP + dUDP (R02098, EC 2.7.4.9). Catalysed by dTMP kinase: tmk.
* dUMP => Deoxyuridine. dUMP + H2O <=> Deoxyuridine + Orthophosphate (R02102, EC 3.1.3.5, 3.1.3.89). Catalysed by 5'-nucleotidase: KHA73_06335; 5'/3'-nucleotidase: surE; 5'-deoxynucleotidase: yfbR (KHA73_16665); 5'-nucleotidase / UDP-sugar diphosphatase: ushA.
* Deoxyuridine => dUMP. ATP + Deoxyuridine <=> ADP + dUMP (R02099, EC 2.7.1.21). Catalysed by thymidine kinase: KHA73_13345.
* Deoxyuridine <=> Uracil. Deoxyuridine + Orthophosphate <=> Uracil + 2-Deoxy-D-ribose 1-phosphate (R02484, EC 2.4.2.3, 2.4.2.4). Catalysed by uridine phosphorylase: udp; thymidine phosphorylase: deoA (KHA73_02840).
* dTMP => Thymidine. dTMP + H2O <=> Thymidine + Orthophosphate (R01569, EC 3.1.3.5, 3.1.3.89). Catalysed by 5'-nucleotidase: KHA73_06335; 5'/3'-nucleotidase: surE; 5'-deoxynucleotidase: yfbR; 5'-nucleotidase / UDP-sugar diphosphatase: ushA.
* Thymidine => dTMP. ATP + Thymidine <=> ADP + dTMP (R01567, EC 2.7.1.21). Catalysed by thymidine kinase: KHA73_13345.
* dTMP => Thymine. dTMP + H2O <=> Thymine + 2-Deoxy-D-ribose 1-phosphate (R12956, EC 3.2.2.10). Catalysed by pyrimidine/purine-5'-nucleotide nucleosidase: ppnN.
* Thymidine <=> Thymine + 2-Deoxy-D-ribose 1-phosphate. Thymidine + Orthophosphate <=> Thymine + 2-Deoxy-D-ribose 1-phosphate (R01570, EC 2.4.2.2, 2.4.2.4). Catalysed by thymidine phosphorylase: deoA; purine/pyrimidine-nucleoside phosphorylase: ppnP.
* dTTP => dTMP. dTTP + H2O <=> dTMP + Diphosphate (R11323, EC 3.6.1.9). Catalysed by nucleoside triphosphate diphosphatase: mazG (KHA73_03510).
* Ureidoacrylate => Aminoacrylate + Carbamate. Ureidoacrylate + H2O <=> Aminoacrylate + Carbamate (R09980, EC 3.5.1.110). Catalysed by ureidoacrylate peracid hydrolase: rutB.
* UTP => UMP. UTP + H2O <=> UMP + Diphosphate (R00662, EC 3.6.1.9). Catalysed by nucleoside triphosphate diphosphatase: mazG.
* UTP => dUTP. UTP + Formate <=> dUTP + CO2 + H2O (R11635, EC 1.1.98.6). Catalysed by ribonucleoside-triphosphate reductase (formate): nrdD (KHA73_02080).
* CTP => CMP. CTP + H2O <=> CMP + Diphosphate (R00515, EC 3.6.1.9). Catalysed by nucleoside triphosphate diphosphatase: mazG.
* CMP => Cytosine. CMP + H2O <=> Cytosine + D-Ribose 5-phosphate (R00510, EC 3.2.2.10). Catalysed by pyrimidine/purine-5'-nucleotide nucleosidase: ppnN.
* Cytosine => Uracil. Cytosine + H2O <=> Uracil + Ammonia (R00974, EC 3.5.4.1). Catalysed by cytosine/creatinine deaminase: KHA73_00765.
* Cytosine <=> Cytidine. Cytidine + Orthophosphate <=> Cytosine + alpha-D-Ribose 1-phosphate (R02296, EC 2.4.2.2). Catalysed by purine/pyrimidine-nucleoside phosphorylase: ppnP.
* Cytidine => CMP. ATP + Cytidine <=> ADP + CMP (R00513, EC 2.7.1.48). Catalysed by uridine kinase: udk.
* CMP => Cytidine. CMP + H2O <=> Cytidine + Orthophosphate (R00511, EC 3.1.3.5). Catalysed by 5'-nucleotidase: KHA73_06335; 5'/3'-nucleotidase: surE; 5'-nucleotidase / UDP-sugar diphosphatase: ushA.
* Cytidine => CMP. UTP + Cytidine <=> UDP + CMP (R00516). Catalysed by uridine kinase: udk.
* CMP <=> CDP. ATP + CMP <=> ADP + CDP (R00512, EC 2.7.4.25). Catalysed by CMP/dCMP kinase: cmk (KHA73_08700).
* dCMP => Deoxycytidine. dCMP + H2O <=> Deoxycytidine + Orthophosphate (R01664, EC 3.1.3.5, 3.1.3.89). Catalysed by 5'-nucleotidase: KHA73_06335; 5'/3'-nucleotidase: surE; 5'-deoxynucleotidase: yfbR; 5'-nucleotidase / UDP-sugar diphosphatase: ushA.
* dCMP <=> dCDP. ATP + dCMP <=> ADP + dCDP (R01665, EC 2.7.4.25). Catalysed by CMP/dCMP kinase: cmk.
* 2'-Deoxy-5-hydroxymethylcytidine-5'-diphosphate => 2'-Deoxy-5-hydroxymethylcytidine-5'-triphosphate. 2'-Deoxy-5-hydroxymethylcytidine-5'-diphosphate + ATP <=> 2'-Deoxy-5-hydroxymethylcytidine-5'-triphosphate + ADP (R00139, EC 2.7.4.6). Catalysed by nucleoside-diphosphate kinase: ndk.
* Deoxycytidine => Deoxyuridine. Deoxycytidine + H2O <=> Deoxyuridine + Ammonia (R02485, EC 3.5.4.5). Catalysed by cytidine deaminase: cdd (KHA73_08000).
* dCTP => dUTP. dCTP + H2O <=> dUTP + Ammonia (R02325, EC 3.5.4.13). Catalysed by dCTP deaminase: dcd (KHA73_08045).
* Cytidine => CMP. GTP + Cytidine <=> GDP + CMP (R00517, EC 2.7.1.48). Catalysed by uridine kinase: udk.
* Cytidine => CMP. dATP + Cytidine <=> dADP + CMP (R01548). Catalysed by uridine kinase: udk.
* Cytidine => Uridine. Cytidine + H2O <=> Uridine + Ammonia (R01878, EC 3.5.4.5). Catalysed by cytidine deaminase: cdd.
* Cytidine => CMP. dGTP + Cytidine <=> dGDP + CMP (R02091). Catalysed by uridine kinase: udk.
* Cytidine => Cytosine. Cytidine + H2O <=> Cytosine + D-Ribose (R02137, EC 3.2.2.8). Catalysed by pyrimidine-specific ribonucleoside hydrolase: rihA.
* Cytidine => CMP. dCTP + Cytidine <=> dCDP + CMP (R02371). Catalysed by uridine kinase: udk.
* Cytidine => CMP. dUTP + Cytidine <=> dUDP + CMP (R02372). Catalysed by uridine kinase: udk.
* CTP => dCTP. CTP + Formate <=> dCTP + CO2 + H2O (R11636, EC 1.1.98.6). Catalysed by ribonucleoside-triphosphate reductase (formate): nrdD.
* 5-Methylcytosine => Thymine. 5-Methylcytosine + H2O <=> Thymine + Ammonia (R01411, EC 3.5.4.1). Catalysed by cytosine/creatinine deaminase: KHA73_00765.
* 3'-UMP => Uridine. 3'-UMP + H2O <=> Uridine + Orthophosphate (R01877, EC 3.1.3.6). Catalysed by 5'/3'-nucleotidase: surE.
* 3'-CMP => Cytidine. 3'-CMP + H2O <=> Cytidine + Orthophosphate (R02370, EC 3.1.3.6). Catalysed by 5'/3'-nucleotidase: surE.

Modules complete in this genome:
* Pyrimidine ribonucleotide biosynthesis, UMP => UDP/UTP,CDP/CTP (M00052)
* Deoxyribonucleotide biosynthesis, ADP/GDP/CDP/UDP => dATP/dGTP/dCTP/dUTP (M00053)
* Pyrimidine deoxyribonucleotide biosynthesis, UDP => dTTP (M00938)
* Pyrimidine degradation, uracil => 3-hydroxypropanoate (M00939)
